MapMan bin: Protein modification > methylation > lysine N-methyltransferase activities > PrmA-type lysine N-methyltransferase
Species: Solanum lycopersicum
Database: MapMan bin assignment (MapMan store resource 539)
Identifier: 18.10.1.2
Parent bin: Protein modification > methylation > lysine N-methyltransferase activities

Genes assigned to this bin (1):
- LOC101259352 (protein methyltransferase PrmA-like)
